EMBL GEMs Carnobacterium inhibens subsp gilichinskyi WN1359: genome-scale metabolic model of Carnobacterium inhibens subsp gilichinskyi WN1359
Built automatically with CarveMe from the RefSeq genome (Machado et al. 2018, PMID 30192979).

The model has 1266 reactions, 931 metabolites and 536 genes. Metabolites by compartment: cytosol 647, extracellular space 153, periplasm 131.
The model file names no subsystems; reactions are grouped by the subsystem or pathway that their identifiers have in BiGG, VMH, KEGG or MetaCyc, so a group may be only a fragment of its pathway.

Subsystems (reactions, genes):
- Exchange and demand reactions: 153, 0
- Cell Envelope Biosynthesis: 101, 35
- Glycerophospholipid metabolism: 93, 12
- Nucleotide Salvage Pathway: 91, 39
- Transport: 91, 104
- Cofactor and Prosthetic Group Biosynthesis: 81, 54
- Transport, Inner Membrane: 67, 21
- Transport, Outer Membrane Porin: 65, 2
- Alternate Carbon Metabolism: 56, 50
- Membrane Lipid Metabolism: 39, 10
- Transport, extracellular: 34, 20
- Inorganic Ion Transport and Metabolism: 27, 10
- Glycolysis / Gluconeogenesis: 22, 33
- Arginine and proline metabolism: 19, 15
- Purine and Pyrimidine Biosynthesis: 19, 18
- Methionine Metabolism: 18, 8
- Threonine and Lysine Metabolism: 14, 14
- Reactions with no subsystem: 13, 10
- Amino acids and related molecules: 12, 8
- Tyrosine, Tryptophan, and Phenylalanine Metabolism: 12, 9
- Cysteine Metabolism: 10, 7
- Carbohydrates and related molecules: 10, 8
- Oxidative Phosphorylation: 10, 10
- Pentose phosphate pathway: 10, 8
- Nucleotides and nucleic acids: 9, 7
- Folate Metabolism: 9, 7
- Membrane Metabolism: 9, 1
- Pyruvate metabolism: 8, 6
- Glycine and Serine Metabolism: 8, 6
- Galactose metabolism: 6, 3
- Starch and sucrose metabolism: 6, 6
- Sterol Biosynthesis: 6, 3
- Aromatic Compounds Degradation, B Ketoadipate pathway: 5, 1
- Alanine and Aspartate Metabolism: 5, 4
- Fatty Acid Metabolism: 5, 0
- Transport, Outer Membrane: 4, 2
- Lipids: 4, 1
- Murein Biosynthesis: 4, 5
- Nucleotide Metabolism: 4, 4
- Methylglyoxal Metabolism: 4, 9
- Pyrimidine metabolism: 4, 4
- NAD Metabolism: 4, 3
- Lysine biosynthesis: 3, 2
- Murein Recycling: 3, 0
- TCA cycle: 3, 3
- Amino Acid Metabolism: 3, 4
- Glycerolipid metabolism: 3, 3
- Histidine metabolism: 3, 1
- ATP-driven transport: 3, 8
- Glycine, serine and threonine metabolism: 3, 2
- Butanoate metabolism: 3, 1
- Nitrogen metabolism: 3, 1
- Purine metabolism: 3, 3
- Folate biosynthesis: 3, 0
- Pyrimidine catabolism: 3, 1
- Polyprenyl Metabolism: 3, 1
- Valine, leucine, and isoleucine metabolism: 3, 2
- Fatty Acid Degradation: 2, 2
- Aromatic Compound degradation: 2, 0
- Membrane bioenergetics: 2, 1
- Fructose and mannose metabolism: 2, 1
- Energy Metabolism: 2, 2
- Glutamate metabolism: 2, 2
- Glyoxylate and dicarboxylate metabolism: 2, 2
- Calvin cycle/Pentose phosphate pathway: 2, 2
- Biomass and maintenance functions: 2, 3
- Respiration: 2, 1
- Glycine, serine, alanine, and threonine metabolism: 2, 1
- Benzoate degradation: 1, 1
- Vitamins & Cofactor Biosynthesis: 1, 1
- Pyruvate Met: 1, 1
- Nucleotides: 1, 1
- Purine metabolism (De novo): 1, 2
- Citric Acid Cycle: 1, 0
- Stickland Reaction: 1, 1
- ARG transport: 1, 1
- Alternate Carbon and Nitrogen source, Amines and Polyamines Metabolism: 1, 0
- Other Amino Acid Metabolism: 1, 1
- Fatty acid synthesis: 1, 0
- One carbon pool by folate: 1, 2
- Glyoxylate Metabolism: 1, 1
- Glutathione metabolism: 1, 1
- Central Metabolism: 1, 1
- Nicotinate and nicotinamide metabolism: 1, 1
- Sulfur metabolism: 1, 0
- Anaplerotic Reactions: 1, 2
- Propanoate metabolism: 1, 0
- Vitamins and Cofactor Biosynthesis: 1, 1
- Pyridoxine Metabolism: 1, 0
- Raffinose Metabolism: 1, 1
- Carbon fixation: 1, 0
- Secondary transporters: 1, 1
- Cofactor Metabolism: 1, 1
- Oxidoreduction of electron transfer metabolites: 1, 1
- Thiamine metabolism: 1, 0
- Aminosugar metabolism: 1, 1

Biomass reaction Biomass reaction: 0.000215957 10-Formyltetrahydrofolate + 0.497466 L-Alanine + 0.000215957 S-Adenosyl-L-methionine + 0.286451 L-Arginine + 0.233442 L-Asparagine + 0.233442 L-Aspartate + 52.4155 ATP + 0.00504062 Calcium + 0.00504062 Chloride + 0.000557809 Coenzyme A + 9.68419e-05 Co2+ + 0.129292 CTP + 0.000686609 Cu2+ + 0.0886878 L-Cysteine + 0.0253397 DATP + 0.0261638 DCTP + 0.0261638 DGTP + 0.0253397 DTTP + 0.000215957 Flavin adenine dinucleotide oxidized + 0.00650293 Fe2+ + 0.00756142 Fe3+ + 0.254849 L-Glutamine + 0.254849 L-Glutamate + 0.59329 Glycine + 0.208303 GTP + 47.0666 H2O + 0.0917461 L-Histidine + 0.281354 L-Isoleucine + 0.189029 Potassium + 0.436303 L-Leucine + 0.332324 L-Lysine + 0.148832 L-Methionine + 0.00840103 Magnesium + 0.000215957 5,10-Methylenetetrahydrofolate + 0.000669178 Mn2+ + 9.68419e-05 Menaquinol 8 + 0.00177318 Nicotinamide adenine dinucleotide + 0.000432883 Nicotinamide adenine dinucleotide phosphate + 0.179414 L-Phenylalanine + 0.214074 L-Proline + 0.000215957 Pyridoxal 5'-phosphate + 0.000215957 Riboflavin + 0.208977 L-Serine + 0.004201 Sulfate + 0.000215957 5,6,7,8-Tetrahydrofolate + 0.000215957 Thiamine diphosphate + 0.245675 L-Threonine + 0.0550478 L-Tryptophan + 0.133541 L-Tyrosine + 0.0968419 Undecaprenyl-diphospho-N-acetylmuramoyl-(N-acetylglucosamine)-L-ala-D-glu-meso-2,6-diaminopimeloyl-D-ala-D-ala + 0.139553 UTP + 0.409798 L-Valine + 0.000330231 Zinc => 52.2462 ADP + 52.2462 H+ + 52.242 Phosphate + 0.749462 Diphosphate